2-deoxy-D-ribose 1-phosphate degradation in Savagea serpentis

Class: Carbohydrate degradation. Proteins placed by automatic annotation (unreviewed entries).

Sub-pathway: D-glyceraldehyde 3-phosphate and acetaldehyde from 2-deoxy-alpha-D-ribose 1-phosphate
Step 2 of 2: deoxyribose-phosphate aldolase (EC 4.1.2.4). Genes: deoC (IRY55_02225, A0A8J7GB10)
  2-deoxy-D-ribose 5-phosphate = D-glyceraldehyde 3-phosphate + acetaldehyde [RHEA:12821]
